Organism: Zoysia japonica ssp. nagirizaki
Source: MapMan bin assignment (PLAZA 5.0)

Genes assigned to this bin (1):
- Zjn_sc00020.1.g02820.1.am.mk

MapMan bin: Cellular respiration > oxidative phosphorylation > NADH dehydrogenase complex > non-core modules > component CAL
Identifier: 2.4.1.4.11
Parent bin: Cellular respiration > oxidative phosphorylation > NADH dehydrogenase complex > non-core modules
